A KEGG organism pathway
Organism: Mustela lutreola (European mink) (Eukaryotes > Animals > Mammals > Carnivora) (part 1 of 2)
The steps and any description are KEGG's general ones. This genome's genes are matched to them by orthology.

[Interactions and regulation (reference wiring, genes placed by orthology)]
  OR1R1 group (OR1R1, OR5BS1, 131807445 [OLFR], 131807570 [OLFR], 131807702 [OLFR], 131807757 [OLFR], 131807808 [OLFR], 131808051 [OLFR], 131808295 [OLFR], 131808303 [OLFR], 131808314 [OLFR], 131808481 [OLFR], 131808490 [OLFR], 131808603 [OLFR], 131808904 [OLFR], 131809000 [OLFR], 131809047 [OLFR], 131809141 [OLFR], 131809185 [OLFR], 131809240 [OLFR], 131809284 [OLFR], 131809350 [OLFR], 131809405 [OLFR], 131809461 [OLFR], 131809524 [OLFR], 131809592 [OLFR], 131809652 [OLFR], 131809723 [OLFR], 131809746 [OLFR], 131809844 [OLFR], 131809903 [OLFR], 131810039 [OLFR], 131810096 [OLFR], 131810149 [OLFR], 131810174 [OLFR], 131810192 [OLFR], 131810201 [OLFR], 131810231 [OLFR], 131810235 [OLFR], 131810255 [OLFR], 131810392 [OLFR], 131810443 [OLFR], 131810490 [OLFR], 131810514 [OLFR], 131810544 [OLFR], 131810557 [OLFR], 131810558 [OLFR], 131810594 [OLFR], 131810750 [OLFR], 131810831 [OLFR], 131810879 [OLFR], 131810927 [OLFR], 131811021 [OLFR], 131811069 [OLFR], 131811111 [OLFR], 131811333 [OLFR], 131811377 [OLFR], 131811441 [OLFR], 131811508 [OLFR], 131811578 [OLFR], 131811702 [OLFR], 131811751 [OLFR], 131811802 [OLFR], 131811839 [OLFR], 131811973 [OLFR], 131812064 [OLFR], 131812090 [OLFR], 131812110 [OLFR], 131812121 [OLFR], 131812227 [OLFR], 131812328 [OLFR], 131812329 [OLFR], 131812331 [OLFR], 131812332 [OLFR], 131812333 [OLFR], 131812335 [OLFR], 131812336 [OLFR], 131812368 [OLFR], 131812417 [OLFR], 131812487 [OLFR], 131812500 [OLFR], 131812512 [OLFR], 131812552 [OLFR], 131812559 [OLFR], 131812566 [OLFR], 131812573 [OLFR], 131812577 [OLFR], 131812619 [OLFR], 131812632 [OLFR], 131812719 [OLFR], 131812725 [OLFR], 131812726 [OLFR], 131812727 [OLFR], 131812729 [OLFR], 131812730 [OLFR], 131812732 [OLFR], 131812745 [OLFR], 131812882 [OLFR], 131812905 [OLFR], 131812906 [OLFR], 131812944 [OLFR], 131812994 [OLFR], 131812996 [OLFR], 131812997 [OLFR], 131812998 [OLFR], 131812999 [OLFR], 131813000 [OLFR], 131813001 [OLFR], 131813002 [OLFR], 131813003 [OLFR], 131813004 [OLFR], 131813006 [OLFR], 131813010 [OLFR], 131813011 [OLFR], 131813012 [OLFR], 131813013 [OLFR], 131813067 [OLFR], 131813071 [OLFR], 131813076 [OLFR], 131813083 [OLFR], 131813089 [OLFR], 131813094 [OLFR], 131813117 [OLFR], 131813125 [OLFR], 131814282 [OLFR], 131814374 [OLFR], 131814478 [OLFR], 131814479 [OLFR], 131814480 [OLFR], 131814481 [OLFR], 131814482 [OLFR], 131814484 [OLFR], 131814806 [OLFR], 131814807 [OLFR], 131814809 [OLFR], 131814833 [OLFR], 131814940 [OLFR], 131815033 [OLFR], 131815047 [OLFR], 131815088 [OLFR], 131815093 [OLFR], 131815110 [OLFR], 131815130 [OLFR], 131815154 [OLFR], 131815173 [OLFR], 131815194 [OLFR], 131815258 [OLFR], 131815262 [OLFR], 131815283 [OLFR], 131815289 [OLFR], 131815650 [OLFR], 131815710 [OLFR], 131816146 [OLFR], 131816152 [OLFR], 131816239 [OLFR], 131816271 [OLFR], 131816327 [OLFR], 131816347 [OLFR], 131816374 [OLFR], 131816389 [OLFR], 131816408 [OLFR], 131816436 [OLFR], 131816454 [OLFR], 131816455 [OLFR], 131816538 [OLFR], 131816658 [OLFR], 131816671 [OLFR], 131816731 [OLFR], 131816733 [OLFR], 131816848 [OLFR], 131817650 [OLFR], 131817651 [OLFR], 131817653 [OLFR], 131817654 [OLFR], 131817655 [OLFR], 131818190 [OLFR], 131818199 [OLFR], 131819116 [OLFR], 131819117 [OLFR], 131819282 [OLFR], 131819283 [OLFR], 131819595 [OLFR], 131820039 [OLFR], 131820105 [OLFR], 131820341 [OLFR], 131820352 [OLFR], 131820402 [OLFR], 131820403 [OLFR], 131820419 [OLFR], 131820428 [OLFR], 131820433 [OLFR], 131820443 [OLFR], 131820448 [OLFR], 131820452 [OLFR], 131820463 [OLFR], 131820464 [OLFR], 131820471 [OLFR], 131820477 [OLFR], 131820484 [OLFR], 131820488 [OLFR], 131820496 [OLFR], 131820505 [OLFR], 131820511 [OLFR], 131820513 [OLFR], 131820519 [OLFR], 131820522 [OLFR], 131820530 [OLFR], 131820540 [OLFR], 131820551 [OLFR], 131820562 [OLFR], 131820571 [OLFR], 131820580 [OLFR], 131820597 [OLFR], 131820603 [OLFR], 131820621 [OLFR], 131820628 [OLFR], 131820635 [OLFR], 131820642 [OLFR], 131820648 [OLFR], 131820785 [OLFR], 131820802 [OLFR], 131820817 [OLFR], 131820819 [OLFR], 131820822 [OLFR], 131820826 [OLFR], 131820832 [OLFR], 131820836 [OLFR], 131820844 [OLFR], 131820849 [OLFR], 131820856 [OLFR], 131820866 [OLFR], 131820872 [OLFR], 131820874 [OLFR], 131820882 [OLFR], 131820888 [OLFR], 131820894 [OLFR], 131820900 [OLFR], 131820911 [OLFR], 131820922 [OLFR], 131820933 [OLFR], 131820944 [OLFR], 131820965 [OLFR], 131820974 [OLFR], 131820984 [OLFR], 131820991 [OLFR], 131821000 [OLFR], 131821009 [OLFR], 131821030 [OLFR], 131821041 [OLFR], 131821050 [OLFR], 131821061 [OLFR], 131821071 [OLFR], 131821072 [OLFR], 131821073 [OLFR], 131821082 [OLFR], 131821093 [OLFR], 131821101 [OLFR], 131821103 [OLFR], 131821113 [OLFR], 131821120 [OLFR], 131821136 [OLFR], 131821142 [OLFR], 131821147 [OLFR], 131821150 [OLFR], 131821158 [OLFR], 131821163 [OLFR], 131821167 [OLFR], 131821172 [OLFR], 131821180 [OLFR], 131821185 [OLFR], 131821192 [OLFR], 131821198 [OLFR], 131821205 [OLFR], 131821207 [OLFR], 131821213 [OLFR], 131821219 [OLFR], 131821224 [OLFR], 131821231 [OLFR], 131821237 [OLFR], 131821246 [OLFR], 131821250 [OLFR], 131821255 [OLFR], 131821267 [OLFR], 131821275 [OLFR], 131821283 [OLFR], 131821288 [OLFR], 131821292 [OLFR], 131821297 [OLFR], 131821313 [OLFR], 131821325 [OLFR], 131821330 [OLFR], 131821336 [OLFR], 131821345 [OLFR], 131821354 [OLFR], 131821359 [OLFR], 131821368 [OLFR], 131821371 [OLFR], 131821381 [OLFR], 131821385 [OLFR], 131821394 [OLFR], 131821401 [OLFR], 131821410 [OLFR], 131821416 [OLFR], 131821423 [OLFR], 131821430 [OLFR], 131821437 [OLFR], 131821445 [OLFR], 131821451 [OLFR], 131821461 [OLFR], 131821467 [OLFR], 131821475 [OLFR], 131821480 [OLFR], 131821497 [OLFR], 131821511 [OLFR], 131821526 [OLFR], 131821536 [OLFR], 131821543 [OLFR], 131821556 [OLFR], 131821563 [OLFR], 131821568 [OLFR], 131821588 [OLFR], 131821596 [OLFR], 131821604 [OLFR], 131821611 [OLFR], 131821619 [OLFR], 131821629 [OLFR], 131821638 [OLFR], 131821640 [OLFR], 131821644 [OLFR], 131821654 [OLFR], 131821658 [OLFR], 131821666 [OLFR], 131821674 [OLFR], 131821681 [OLFR], 131821688 [OLFR], 131821699 [OLFR], 131821704 [OLFR], 131821711 [OLFR], 131821719 [OLFR], 131821727 [OLFR], 131821734 [OLFR], 131821740 [OLFR], 131821746 [OLFR], 131821754 [OLFR], 131821764 [OLFR], 131821786 [OLFR], 131821790 [OLFR], 131821797 [OLFR], 131821805 [OLFR], 131821814 [OLFR], 131821822 [OLFR], 131821828 [OLFR], 131821834 [OLFR], 131821845 [OLFR], 131821852 [OLFR], 131821860 [OLFR], 131821874 [OLFR], 131821879 [OLFR], 131821887 [OLFR], 131821898 [OLFR], 131821909 [OLFR], 131821916 [OLFR], 131821924 [OLFR], 131821931 [OLFR], 131821938 [OLFR], 131821947 [OLFR], 131821955 [OLFR], 131822174 [OLFR], 131822179 [OLFR], 131822184 [OLFR], 131822191 [OLFR], 131822195 [OLFR], 131822204 [OLFR], 131822209 [OLFR], 131822213 [OLFR], 131822217 [OLFR], 131822222 [OLFR], 131822226 [OLFR], 131822231 [OLFR], 131822234 [OLFR], 131822242 [OLFR], 131822248 [OLFR], 131822258 [OLFR], 131822290 [OLFR], 131822306 [OLFR], 131822338 [OLFR], 131822354 [OLFR], 131822386 [OLFR], 131822402 [OLFR], 131822434 [OLFR], 131822450 [OLFR], 131822465 [OLFR], 131822477 [OLFR], 131822488 [OLFR], 131822511 [OLFR], 131822530 [OLFR], 131822533 [OLFR], 131822534 [OLFR], 131822535 [OLFR], 131822538 [OLFR], 131822539 [OLFR], 131822540 [OLFR], 131822545 [OLFR], 131822548 [OLFR], 131822550 [OLFR], 131822552 [OLFR], 131822553 [OLFR], 131822554 [OLFR], 131822556 [OLFR], 131822557 [OLFR], 131822558 [OLFR], 131822559 [OLFR], 131822560 [OLFR], 131822561 [OLFR], 131822562 [OLFR], 131822563 [OLFR], 131822564 [OLFR], 131822565 [OLFR], 131822567 [OLFR], 131822569 [OLFR], 131822570 [OLFR], 131822571 [OLFR], 131822572 [OLFR], 131822573 [OLFR], 131822574 [OLFR], 131822575 [OLFR], 131822578 [OLFR], 131822579 [OLFR], 131822580 [OLFR], 131822581 [OLFR], 131822582 [OLFR], 131822583 [OLFR], 131822584 [OLFR], 131822585 [OLFR], 131822588 [OLFR], 131822590 [OLFR], 131822591 [OLFR], 131822592 [OLFR], 131822593 [OLFR], 131822594 [OLFR], 131822595 [OLFR], 131822596 [OLFR], 131822597 [OLFR], 131822598 [OLFR], 131822599 [OLFR], 131822601 [OLFR], 131822602 [OLFR], 131822603 [OLFR], 131822604 [OLFR], 131822606 [OLFR], 131822607 [OLFR], 131822608 [OLFR], 131822611 [OLFR], 131822612 [OLFR], 131822613 [OLFR], 131822614 [OLFR], 131822615 [OLFR], 131822616 [OLFR], 131822617 [OLFR], 131822618 [OLFR], 131822619 [OLFR], 131822620 [OLFR], 131822622 [OLFR], 131822624 [OLFR], 131822625 [OLFR], 131822626 [OLFR], 131822627 [OLFR], 131822629 [OLFR], 131822630 [OLFR], 131822631 [OLFR], 131822632 [OLFR], 131822633 [OLFR], 131822634 [OLFR], 131822635 [OLFR], 131822636 [OLFR], 131822637 [OLFR], 131822638 [OLFR], 131822639 [OLFR], 131822640 [OLFR], 131822641 [OLFR], 131822642 [OLFR], 131822643 [OLFR], 131822644 [OLFR], 131822645 [OLFR], 131822646 [OLFR], 131822647 [OLFR], 131822649 [OLFR], 131822650 [OLFR], 131822651 [OLFR], 131822652 [OLFR], 131822653 [OLFR], 131822654 [OLFR], 131822656 [OLFR], 131822657 [OLFR], 131822658 [OLFR], 131822659 [OLFR], 131822660 [OLFR], 131822661 [OLFR], 131822662 [OLFR], 131822663 [OLFR], 131822664 [OLFR], 131822665 [OLFR], 131822666 [OLFR], 131822667 [OLFR], 131822668 [OLFR], 131822670 [OLFR], 131822671 [OLFR], 131822674 [OLFR], 131822675 [OLFR], 131822676 [OLFR], 131822677 [OLFR], 131822678 [OLFR], 131822679 [OLFR], 131822680 [OLFR], 131822681 [OLFR], 131822682 [OLFR], 131822683 [OLFR], 131822685 [OLFR], 131822686 [OLFR], 131822687 [OLFR], 131822688 [OLFR], 131822689 [OLFR], 131822690 [OLFR], 131822693 [OLFR], 131822694 [OLFR], 131822696 [OLFR], 131822697 [OLFR], 131822698 [OLFR], 131822699 [OLFR], 131822700 [OLFR], 131822701 [OLFR], 131822702 [OLFR], 131822703 [OLFR], 131822704 [OLFR], 131822706 [OLFR], 131823083 [OLFR], 131823084 [OLFR], 131823087 [OLFR], 131823088 [OLFR], 131823090 [OLFR], 131823093 [OLFR], 131823094 [OLFR], 131823095 [OLFR], 131823096 [OLFR], 131823102 [OLFR], 131823104 [OLFR], 131823105 [OLFR], 131823106 [OLFR], 131823107 [OLFR], 131823108 [OLFR], 131823109 [OLFR], 131823110 [OLFR], 131823112 [OLFR], 131823113 [OLFR], 131823115 [OLFR], 131823117 [OLFR], 131823119 [OLFR], 131823120 [OLFR], 131823122 [OLFR], 131823123 [OLFR], 131823124 [OLFR], 131823125 [OLFR], 131823126 [OLFR], 131823128 [OLFR], 131823135 [OLFR], 131823402 [OLFR], 131823462 [OLFR], 131823464 [OLFR], 131823465 [OLFR], 131823466 [OLFR], 131823467 [OLFR], 131823468 [OLFR], 131823470 [OLFR], 131823471 [OLFR], 131823473 [OLFR], 131823474 [OLFR], 131823475 [OLFR], 131823477 [OLFR], 131823478 [OLFR], 131823479 [OLFR], 131823481 [OLFR], 131823482 [OLFR], 131823483 [OLFR], 131823484 [OLFR], 131823485 [OLFR], 131823661 [OLFR], 131823662 [OLFR], 131823663 [OLFR], 131823664 [OLFR], 131823665 [OLFR], 131823666 [OLFR], 131823668 [OLFR], 131823688 [OLFR], 131823689 [OLFR], 131825639 [OLFR], 131825640 [OLFR], 131825641 [OLFR], 131825643 [OLFR], 131825649 [OLFR], 131825721 [OLFR], 131825722 [OLFR], 131825723 [OLFR], 131825725 [OLFR], 131825726 [OLFR], 131825727 [OLFR], 131825728 [OLFR], 131825729 [OLFR], 131825730 [OLFR], 131825731 [OLFR], 131825733 [OLFR], 131825734 [OLFR], 131825736 [OLFR], 131825738 [OLFR], 131825739 [OLFR], 131825740 [OLFR], 131825741 [OLFR], 131825744 [OLFR], 131825745 [OLFR], 131825746 [OLFR], 131825747 [OLFR], 131825748 [OLFR], 131825749 [OLFR], 131825750 [OLFR], 131825751 [OLFR], 131825752 [OLFR], 131825753 [OLFR], 131825754 [OLFR], 131825755 [OLFR], 131825929 [OLFR], 131825930 [OLFR], 131825932 [OLFR], 131825933 [OLFR], 131825934 [OLFR], 131825935 [OLFR], 131825936 [OLFR], 131825937 [OLFR], 131825938 [OLFR], 131825939 [OLFR], 131825940 [OLFR], 131825941 [OLFR], 131825943 [OLFR], 131825944 [OLFR], 131828154 [OLFR], 131828155 [OLFR], 131828156 [OLFR], 131829437 [OLFR], 131829562 [OLFR], 131829621 [OLFR], 131829683 [OLFR], 131829744 [OLFR], 131829800 [OLFR], 131829854 [OLFR], 131829896 [OLFR], 131829897 [OLFR], 131829898 [OLFR], 131829907 [OLFR], 131829959 [OLFR], 131830006 [OLFR], 131830038 [OLFR], 131830098 [OLFR], 131830220 [OLFR], 131830222 [OLFR], 131830223 [OLFR], 131830229 [OLFR], 131830230 [OLFR], 131830244 [OLFR], 131830245 [OLFR], 131830246 [OLFR], 131830292 [OLFR], 131830293 [OLFR], 131830294 [OLFR], 131830296 [OLFR], 131830297 [OLFR], 131830298 [OLFR], 131830299 [OLFR], 131830300 [OLFR], 131830301 [OLFR], 131830302 [OLFR], 131830304 [OLFR], 131830305 [OLFR], 131830306 [OLFR], 131830307 [OLFR], 131830308 [OLFR], 131830414 [OLFR], 131830450 [OLFR], 131830451 [OLFR], 131830452 [OLFR], 131830460 [OLFR], 131830465 [OLFR], 131830467 [OLFR], 131830468 [OLFR], 131830469 [OLFR], 131830470 [OLFR], 131830471 [OLFR], 131830472 [OLFR], 131830473 [OLFR], 131830474 [OLFR], 131830475 [OLFR], 131830476 [OLFR], 131830477 [OLFR], 131830478 [OLFR], 131830557 [OLFR], 131830606 [OLFR], 131830669 [OLFR], 131831200 [OLFR], 131831205 [OLFR], 131831212 [OLFR], 131831215 [OLFR], 131831216 [OLFR], 131831217 [OLFR], 131831218 [OLFR], 131831219 [OLFR], 131831220 [OLFR], 131831221 [OLFR], 131831222 [OLFR], 131831228 [OLFR], 131831231 [OLFR], 131831235 [OLFR], 131831236 [OLFR], 131831240 [OLFR], 131831245 [OLFR], 131831247 [OLFR], 131831251 [OLFR], 131831252 [OLFR], 131831253 [OLFR], 131831256 [OLFR], 131831262 [OLFR], 131831263 [OLFR], 131831265 [OLFR], 131831272 [OLFR], 131831273 [OLFR], 131831274 [OLFR], 131831277 [OLFR], 131831278 [OLFR], 131831279 [OLFR], 131831280 [OLFR], 131831281 [OLFR], 131831282 [OLFR], 131831289 [OLFR], 131831290 [OLFR], 131831438 [OLFR], 131831441 [OLFR], 131831442 [OLFR], 131831445 [OLFR], 131831446 [OLFR], 131831447 [OLFR], 131831452 [OLFR], 131831454 [OLFR], 131831461 [OLFR], 131831463 [OLFR], 131831466 [OLFR], 131831471 [OLFR], 131831473 [OLFR], 131831474 [OLFR], 131831475 [OLFR], 131831478 [OLFR], 131832638 [OLFR], 131832695 [OLFR], 131832709 [OLFR], 131832710 [OLFR], 131832711 [OLFR], 131832973 [OLFR], 131832975 [OLFR], 131832976 [OLFR], 131832978 [OLFR], 131832979 [OLFR], 131832980 [OLFR], 131832981 [OLFR], 131832982 [OLFR], 131832983 [OLFR], 131832984 [OLFR], 131832987 [OLFR], 131833040 [OLFR], 131833041 [OLFR], 131833297 [OLFR], 131833298 [OLFR], 131833299 [OLFR], 131833300 [OLFR], 131833302 [OLFR], 131833304 [OLFR], 131833305 [OLFR], 131833307 [OLFR], 131833308 [OLFR], 131833309 [OLFR], 131833312 [OLFR], 131833367 [OLFR], 131833470 [OLFR], 131833585 [OLFR], 131833636 [OLFR], 131833690 [OLFR], 131833737 [OLFR], 131833790 [OLFR], 131833834 [OLFR], 131833890 [OLFR], 131833949 [OLFR], 131834003 [OLFR], 131834058 [OLFR], 131834120 [OLFR], 131834168 [OLFR], 131834207 [OLFR], 131834258 [OLFR], 131834309 [OLFR], 131834640 [OLFR], 131834736 [OLFR], 131834748 [OLFR], 131834752 [OLFR], 131834753 [OLFR], 131834755 [OLFR], 131834756 [OLFR], 131834757 [OLFR], 131835049 [OLFR], 131835188 [OLFR], 131835237 [OLFR], 131835238 [OLFR], 131835239 [OLFR], 131835240 [OLFR], 131835244 [OLFR], 131835250 [OLFR], 131835251 [OLFR], 131835253 [OLFR], 131835255 [OLFR], 131835256 [OLFR], 131835257 [OLFR], 131835258 [OLFR], 131835259 [OLFR], 131835260 [OLFR], 131835261 [OLFR], 131835262 [OLFR], 131835264 [OLFR], 131835266 [OLFR], 131835267 [OLFR], 131835268 [OLFR], 131835269 [OLFR], 131835270 [OLFR], 131835271 [OLFR], 131835272 [OLFR], 131835273 [OLFR], 131835274 [OLFR], 131835275 [OLFR], 131835279 [OLFR], 131835280 [OLFR], 131835282 [OLFR], 131835284 [OLFR], 131835287 [OLFR], 131835289 [OLFR], 131835290 [OLFR], 131835291 [OLFR], 131835292 [OLFR], 131835293 [OLFR], 131835294 [OLFR], 131835295 [OLFR], 131835297 [OLFR], 131835298 [OLFR], 131835299 [OLFR], 131835300 [OLFR], 131835301 [OLFR], 131835309 [OLFR], 131835323 [OLFR], 131835395 [OLFR], 131835482 [OLFR], 131835675 [OLFR], 131835728 [OLFR], 131835816 [OLFR], 131836023 [OLFR], 131836042 [OLFR], 131836044 [OLFR], 131836045 [OLFR], 131836046 [OLFR], 131836047 [OLFR], 131836048 [OLFR], 131836051 [OLFR], 131836090 [OLFR], 131836151 [OLFR], 131836203 [OLFR], 131836320 [OLFR], 131836385 [OLFR], 131836433 [OLFR], 131836490 [OLFR], 131836548 [OLFR], 131836677 [OLFR], 131836729 [OLFR], 131836782 [OLFR], 131836870 [OLFR], 131837009 [OLFR], 131837058 [OLFR], 131837113 [OLFR], 131837114 [OLFR], 131837118 [OLFR], 131837119 [OLFR], 131837120 [OLFR], 131837121 [OLFR], 131837122 [OLFR], 131837123 [OLFR], 131837124 [OLFR], 131837125 [OLFR], 131837126 [OLFR], 131837127 [OLFR], 131837128 [OLFR], 131837129 [OLFR], 131837131 [OLFR], 131837133 [OLFR], 131837137 [OLFR], 131837138 [OLFR], 131837140 [OLFR], 131837142 [OLFR], 131837143 [OLFR], 131837144 [OLFR], 131837145 [OLFR], 131837146 [OLFR], 131837148 [OLFR], 131837150 [OLFR], 131837151 [OLFR], 131837156 [OLFR], 131837159 [OLFR], 131837204 [OLFR], 131837834 [OLFR], 131837835 [OLFR], 131837837 [OLFR], 131837839 [OLFR], 131837840 [OLFR], 131837841 [OLFR], 131837843 [OLFR], 131837844 [OLFR], 131837845 [OLFR], 131837846 [OLFR], 131837847 [OLFR], 131837848 [OLFR], 131837849 [OLFR], 131837850 [OLFR], 131837851 [OLFR], 131837852 [OLFR], 131837853 [OLFR], 131837857 [OLFR], 131837858 [OLFR], 131837859 [OLFR], 131837860 [OLFR], 131837861 [OLFR], 131837865 [OLFR], 131837866 [OLFR], 131837867 [OLFR], 131837868 [OLFR], 131837870 [OLFR], 131837872 [OLFR], 131837874 [OLFR], 131837876 [OLFR], 131837877 [OLFR], 131837878 [OLFR], 131837879 [OLFR], 131837880 [OLFR], 131837884 [OLFR], 131837885 [OLFR], 131837886 [OLFR], 131837887 [OLFR], 131837888 [OLFR], 131837890 [OLFR], 131837891 [OLFR], 131837892 [OLFR], 131837893 [OLFR], 131837894 [OLFR], 131837896 [OLFR], 131837899 [OLFR], 131837905 [OLFR], 131837907 [OLFR], 131837908 [OLFR], 131837934 [OLFR], 131837935 [OLFR], 131837938 [OLFR], 131837939 [OLFR], 131837940 [OLFR], 131837941 [OLFR], 131837942 [OLFR], 131837945 [OLFR], 131837947 [OLFR], 131838031 [OLFR], 131838094 [OLFR], 131838206 [OLFR], 131838522 [OLFR], 131838638 [OLFR], 131838644 [OLFR], 131838645 [OLFR], 131839724 [OLFR], 131839726 [OLFR], 131839727 [OLFR], 131839730 [OLFR], 131839731 [OLFR], 131839733 [OLFR], 131839748 [OLFR], 131839753 [OLFR], 131839754 [OLFR], 131839765 [OLFR], 131839767 [OLFR], 131839770 [OLFR], 131839771 [OLFR], 131839772 [OLFR], 131839817 [OLFR], 131839895 [OLFR], 131840033 [OLFR], 131840141 [OLFR], 131840196 [OLFR], 131840356 [OLFR], 131840410 [OLFR], 131840465 [OLFR], 131840514 [OLFR]) activates GNAL group (GNAL, GNB1, GNG7, GNG13).
  GNAL group activates ADCY3.
  ADCY3 activates 3',5'-Cyclic AMP.
  3',5'-Cyclic AMP activates CNGA2/CNGA4/CNGB1.
  Calcium cation activates ANO2.
  Calcium cation activates NCALD by binding.
  NCALD activates GUCY2D/131832805 [GUCY2D_E].
  GUCY2D/131832805 [GUCY2D_E] activates 3',5'-Cyclic GMP.
  3',5'-Cyclic GMP activates PRKG1/PRKG2 and CNGA3.
  GRK3/GRK2 inhibits OR1R1 group by phosphorylation.
  3',5'-Cyclic AMP activates PRKACB/PRKACA.
  PRKACB/PRKACA inhibits OR1R1 group by phosphorylation.
  ARRB2/ARRB1 inhibits OR1R1 group by phosphorylation.
  RGS2 inhibits ADCY3.
  3',5'-Cyclic GMP activates PDE2A.
  Calcium cation activates CALM2 group (CALM2, CALML6, CALM3, CALML4, CALM1, 131838058 [CALM], 131839863 [CALM]) by binding.
  CALM2 group inhibits CNGA2/CNGA4/CNGB1.
  CALM2 group activates CAMK2G group (CAMK2G, CAMK2D, CAMK2B, CAMK2A) and PDE1A/PDE1C/PDE1B.
  CAMK2G group inhibits ADCY3 by phosphorylation.

[Genes]
  GRK3 (131811921): beta-adrenergic receptor kinase 2 isoform X1 [K00910; EC 2.7.11.15]
  GRK2 (131816253): beta-adrenergic receptor kinase 1 isoform X1 [K00910; EC 2.7.11.15]
  CALM2 (131808503): calmodulin-2 [K02183]
  CALML6 (131810396): calmodulin-like protein 6 [K02183]
  CALM3 (131817928): calmodulin-3 [K02183]
  CALML4 (131835976): calmodulin-like protein 4 isoform X1 [K02183]
  CALM1 (131836771): calmodulin-1 isoform X1 [K02183]
  131838058: calmodulin-like protein 3 [K02183]
  131839863: calmodulin-like [K02183]
  131807445: olfactory receptor 4C12-like [K04257]
  131807570: olfactory receptor 4A15-like [K04257]
  131807702: olfactory receptor 4A15-like [K04257]
  131807757: olfactory receptor 4C5-like [K04257]
  131807808: olfactory receptor 4C6-like [K04257]
  131808051: LOW QUALITY PROTEIN: olfactory receptor 4C6-like [K04257]
  131808295: olfactory receptor 52I2-like [K04257]
  131808303: olfactory receptor 51E2 [K04257]
  131808314: olfactory receptor 51F2-like [K04257]
  131808481: olfactory receptor 52B4-like [K04257]
  131808490: olfactory receptor 4S2 [K04257]
  131808603: olfactory receptor 4P4-like [K04257]
  131808904: olfactory receptor 4P4-like [K04257]
  131809000: olfactory receptor 4P4-like [K04257]
  131809047: olfactory receptor 4P4-like [K04257]
  131809141: olfactory receptor 4P4-like [K04257]
  131809185: olfactory receptor 4P4-like [K04257]
  131809240: olfactory receptor 4P4-like [K04257]
  131809284: olfactory receptor 4P4-like [K04257]
  131809350: olfactory receptor 4P4-like [K04257]
  131809405: olfactory receptor 5D13-like [K04257]
  131809461: LOW QUALITY PROTEIN: olfactory receptor 5D14-like [K04257]
  131809524: olfactory receptor 5L1-like [K04257]
  131809592: olfactory receptor 5L1-like [K04257]
  131809652: olfactory receptor 5L1-like [K04257]
  131809723: olfactory receptor 5W2-like [K04257]
  131809746: olfactory receptor 2B2-like [K04257]
  131809844: olfactory receptor 10AG1-like [K04257]
  131809903: olfactory receptor 5T1-like [K04257]
  131810039: olfactory receptor 5AS1 [K04257]
  131810096: olfactory receptor 8I2 [K04257]
  131810149: olfactory receptor 2G3-like [K04257]
  131810174: olfactory receptor 8H1-like [K04257]
  131810192: LOW QUALITY PROTEIN: olfactory receptor 2A12-like [K04257]
  131810201: olfactory receptor 2A12-like [K04257]
  131810231: olfactory receptor 2A12-like [K04257]
  131810235: olfactory receptor 5T1-like [K04257]
  131810255: olfactory receptor 2A12-like [K04257]
  131810392: olfactory receptor 5T1-like [K04257]
  131810443: olfactory receptor 8K3-like [K04257]
  131810490: olfactory receptor 2A12-like [K04257]
  131810514: olfactory receptor 8K3-like [K04257]
  131810544: olfactory receptor 11A1-like [K04257]
  131810557: olfactory receptor 1052-like [K04257]
  131810558: olfactory receptor 5V1-like [K04257]
  131810594: olfactory receptor 1052 [K04257]
  131810750: LOW QUALITY PROTEIN: olfactory receptor 8U1-like [K04257]
  131810831: olfactory receptor 8U9 [K04257]
  131810879: olfactory receptor 5M11-like [K04257]
  131810927: olfactory receptor 5AP2-like [K04257]
  131811021: olfactory receptor 2G3-like [K04257]
  131811069: olfactory receptor 9G19-like [K04257]
  131811111: olfactory receptor 5G25-like [K04257]
  131811333: olfactory receptor 5G9-like [K04257]
  131811377: olfactory receptor 9I1-like [K04257]
  131811441: olfactory receptor 1S1-like [K04257]
  131811508: olfactory receptor 10Q1 [K04257]
  131811578: olfactory receptor 10W1-like [K04257]
  131811702: olfactory receptor 5A1-like [K04257]
  131811751: olfactory receptor 5A2-like [K04257]
  131811802: olfactory receptor 5A1 [K04257]
  131811839: olfactory receptor 4D9-like [K04257]
  131811973: olfactory receptor 10V1-like [K04257]
  131812064: olfactory receptor 10V1-like [K04257]
  131812090: olfactory receptor 1Q1-like [K04257]
  131812110: olfactory receptor 13F1 [K04257]
  131812121: olfactory receptor 13C7-like [K04257]
  131812227: olfactory receptor 2K2 [K04257]
  131812328: olfactory receptor 2S2-like [K04257]
  131812329: olfactory receptor 2S2-like [K04257]
  131812331: olfactory receptor 2S2-like [K04257]
  131812332: olfactory receptor 2S2-like [K04257]
  131812333: olfactory receptor 13C7-like [K04257]
  131812335: olfactory receptor 2S2 [K04257]
  131812336: olfactory receptor 2S2-like [K04257]
  131812368: olfactory receptor 1J1-like [K04257]
  131812417: olfactory receptor 1B1 [K04257]
  131812487: olfactory receptor 13D1-like [K04257]
  131812500: olfactory receptor 1N2-like [K04257]
  131812512: olfactory receptor 2S2-like [K04257]
  131812552: olfactory receptor 13C7 [K04257]
  131812559: olfactory receptor 13C7-like [K04257]
  131812566: olfactory receptor 13C7-like [K04257]
  131812573: olfactory receptor 13C7-like [K04257]
  131812577: olfactory receptor 13C7-like [K04257]
  131812619: olfactory receptor 13C2 [K04257]
  131812632: olfactory receptor 13C9 [K04257]
  131812719: olfactory receptor 13C7-like [K04257]
  131812725: olfactory receptor 1J2-like [K04257]
  131812726: olfactory receptor 1J4-like isoform X1 [K04257]
  131812727: olfactory receptor 1J4 [K04257]
  131812729: olfactory receptor 1J4-like [K04257]
  131812730: olfactory receptor 1L6-like [K04257]
  131812732: olfactory receptor 13D1 [K04257]
  131812745: olfactory receptor 13D1-like [K04257]
  131812882: LOW QUALITY PROTEIN: olfactory receptor 1L3-like [K04257]
  131812905: olfactory receptor 13C8 [K04257]
  131812906: olfactory receptor 13C3 [K04257]
  131812944: LOW QUALITY PROTEIN: olfactory receptor 13C4-like [K04257]
  131812994: olfactory receptor 5C1 [K04257]
  131812996: olfactory receptor 1361-like [K04257]
  131812997: olfactory receptor 1G1-like [K04257]
  131812998: olfactory receptor 1N1-like [K04257]
  131812999: olfactory receptor 1G1-like [K04257]
  131813000: olfactory receptor 1L6-like [K04257]
  131813001: olfactory receptor 1L4 [K04257]
  131813002: olfactory receptor 1L3-like [K04257]
  131813003: olfactory receptor 1361-like [K04257]
  131813004: olfactory receptor 1E5-like [K04257]
  131813006: olfactory receptor 1N1 [K04257]
  131813010: olfactory receptor 1N2 [K04257]
  131813011: olfactory receptor 1J4-like [K04257]
  131813012: olfactory receptor 1L8-like [K04257]
  131813013: olfactory receptor 1L8-like [K04257]
  131813067: olfactory receptor 4D6 [K04257]
  131813071: olfactory receptor 4D9-like [K04257]
  131813076: olfactory receptor 4D11 [K04257]
  131813083: olfactory receptor 4D9 [K04257]
  131813089: olfactory receptor 4D10 [K04257]
  131813094: olfactory receptor 13J1 [K04257]
  131813117: olfactory receptor 1K1 [K04257]
  131813125: olfactory receptor 10V1-like [K04257]
  131814282: olfactory receptor 10Z1 [K04257]
  131814374: olfactory receptor 10C1-like [K04257]
  131814478: olfactory receptor 6K6 [K04257]
  131814479: olfactory receptor 6K3-like [K04257]
  131814480: olfactory receptor 6K3-like [K04257]
  131814481: LOW QUALITY PROTEIN: olfactory receptor 10X1 [K04257]
  131814482: olfactory receptor 10R2-like [K04257]
  131814484: olfactory receptor 10K2-like [K04257]
  131814806: LOW QUALITY PROTEIN: olfactory receptor 10J3-like [K04257]
  131814807: olfactory receptor 10J4 [K04257]
  131814809: olfactory receptor 10J1 [K04257]
  131814833: olfactory receptor 10C1-like [K04257]
  131814940: olfactory receptor 6K3-like [K04257]
  131815033: olfactory receptor 10J1-like [K04257]
  131815047: olfactory receptor 10T2-like [K04257]
  131815088: olfactory receptor 10K1 [K04257]
  131815093: olfactory receptor 6K2-like [K04257]
  131815110: olfactory receptor 10R2-like [K04257]
  131815130: olfactory receptor 10K1-like [K04257]
  131815154: olfactory receptor 10R2-like [K04257]
  131815173: olfactory receptor 6P1 [K04257]
  131815194: uncharacterized protein LOC131815194 [K04257]
  131815258: olfactory receptor 6N2 [K04257]
  131815262: olfactory receptor 6N1 [K04257]
  131815283: olfactory receptor 10T2 [K04257]
  131815289: olfactory receptor 6Y1 [K04257]
  OR1R1 (131815649): olfactory receptor 1L4 [K04257]
  131815650: olfactory receptor-like protein DTMT [K04257]
  131815710: olfactory receptor-like protein DTMT [K04257]
  131816146: olfactory receptor 1D2-like [K04257]
  131816152: olfactory receptor-like protein DTMT [K04257]
  131816239: olfactory receptor-like protein DTMT [K04257]
  131816271: olfactory receptor 3A2-like [K04257]
  131816327: olfactory receptor 1G1 [K04257]
  131816347: olfactory receptor 3A2 [K04257]
  131816374: olfactory receptor 3A1 [K04257]
  131816389: olfactory receptor 1P1-like [K04257]
  131816408: olfactory receptor 4D2-like [K04257]
  131816436: olfactory receptor 4D2 [K04257]
  131816454: olfactory receptor 4D1 [K04257]
  131816455: olfactory receptor 4D1-like [K04257]
  131816538: olfactory receptor 1D2 [K04257]
  131816658: olfactory receptor 1A1-like [K04257]
  131816671: olfactory receptor 1D2-like [K04257]
  131816731: olfactory receptor 1A1 [K04257]
  131816733: olfactory receptor 1A1-like [K04257]
  131816848: olfactory receptor 3A10 [K04257]
  131817650: olfactory receptor 8U3-like [K04257]
  131817651: olfactory receptor 10A7-like [K04257]
  131817653: olfactory receptor 6Z7-like [K04257]
  131817654: olfactory receptor 6Z7-like [K04257]
  131817655: olfactory receptor 6Z7-like [K04257]
  131818190: olfactory receptor 6Z7-like [K04257]
  131818199: olfactory receptor 10A7-like [K04257]
  131819116: LOW QUALITY PROTEIN: putative olfactory receptor 1F12P [K04257]
  131819117: olfactory receptor 2AE1 [K04257]
  131819282: olfactory receptor 1F1-like [K04257]
  131819283: olfactory receptor 2C1 [K04257]
  131819595: olfactory receptor 1F1-like [K04257]
  131820039: olfactory receptor 1F1-like [K04257]
  131820105: olfactory receptor 10AC1-like [K04257]
  131820341: olfactory receptor 11A1 [K04257]
  131820352: olfactory receptor 14J1-like [K04257]
  131820402: olfactory receptor 2H2-like [K04257]
  131820403: olfactory receptor 10C1-like [K04257]
  131820419: olfactory receptor 6X1 [K04257]
  131820428: olfactory receptor 6M1 [K04257]
  131820433: olfactory receptor 6M1-like [K04257]
  131820443: olfactory receptor 6M1-like [K04257]
  131820448: olfactory receptor 6M1-like [K04257]
  131820452: olfactory receptor 8D4 [K04257]
  131820463: olfactory receptor 4D5 [K04257]
  131820464: olfactory receptor 10S1 [K04257]
  131820471: olfactory receptor 10G6 [K04257]
  131820477: olfactory receptor 10G7 [K04257]
  131820484: olfactory receptor 10G9-like [K04257]
  131820488: olfactory receptor 10G9 [K04257]
  131820496: olfactory receptor 10N1-like [K04257]
  131820505: olfactory receptor 10D1B-like [K04257]
  131820511: olfactory receptor 10D3 [K04257]
  131820513: olfactory receptor 8G5-like [K04257]
  131820519: olfactory receptor 8D1 [K04257]
  131820522: LOW QUALITY PROTEIN: olfactory receptor 8D2-like [K04257]
  131820530: olfactory receptor 8B8-like [K04257]
  131820540: olfactory receptor 8B3-like [K04257]
  131820551: olfactory receptor 8B3-like [K04257]
  131820562: olfactory receptor 8B3-like [K04257]
  131820571: olfactory receptor 8B8-like [K04257]
  131820580: olfactory receptor 8B3-like [K04257]
  131820597: olfactory receptor 8B8-like [K04257]
  131820603: olfactory receptor 8B8-like [K04257]
  131820621: olfactory receptor 143-like [K04257]
  131820628: olfactory receptor 8B8 [K04257]
  131820635: olfactory receptor 8B12-like [K04257]
  131820642: olfactory receptor 8B12-like [K04257]
  131820648: olfactory receptor 8A1 [K04257]
  131820785: olfactory receptor 2AT4 [K04257]
  131820802: olfactory receptor 52E8-like [K04257]
  131820817: olfactory receptor 52B4-like [K04257]
  131820819: olfactory receptor 52B4-like [K04257]
  131820822: olfactory receptor 52P1-like [K04257]
  131820826: olfactory receptor 52K1 [K04257]
  131820832: olfactory receptor 52M1-like [K04257]
  131820836: olfactory receptor 52M1 [K04257]
  131820844: olfactory receptor 51D1 [K04257]
  131820849: olfactory receptor 51E1 [K04257]
  131820856: olfactory receptor 51I2-like [K04257]
  131820866: olfactory receptor 51I2-like [K04257]
  131820872: olfactory receptor 51F2-like [K04257]
  131820874: olfactory receptor 51G2 [K04257]
  131820882: olfactory receptor 52R1-like [K04257]
  131820888: olfactory receptor 52R1-like [K04257]
  131820894: olfactory receptor 51F2-like [K04257]
  131820900: olfactory receptor 52R1-like [K04257]
  131820911: olfactory receptor 51F2 [K04257]
  131820922: olfactory receptor 51A7-like [K04257]
  131820933: olfactory receptor 51S1 [K04257]
  131820944: olfactory receptor 51H1-like [K04257]
  131820965: olfactory receptor 51H1-like [K04257]
  131820974: olfactory receptor 51T1 [K04257]
  131820984: olfactory receptor 51A7-like [K04257]
  131820991: olfactory receptor 51G2-like [K04257]
  131821000: olfactory receptor 52J3-like [K04257]
  131821009: olfactory receptor 51L1-like [K04257]
  131821030: olfactory receptor 51L1 [K04257]
  131821041: olfactory receptor 51G2-like [K04257]
  131821050: olfactory receptor 52J3-like [K04257]
  131821061: olfactory receptor 52E1-like [K04257]
  131821071: olfactory receptor 10A4-like [K04257]
  131821072: olfactory receptor 52J3 [K04257]
  131821073: olfactory receptor 5AP2-like [K04257]
  131821082: olfactory receptor 52J3-like [K04257]
  131821093: olfactory receptor 52E2 [K04257]
  131821101: olfactory receptor 10V1-like [K04257]
  131821103: olfactory receptor 52J3-like [K04257]
  131821113: olfactory receptor 52E1-like [K04257]
  131821120: olfactory receptor 52J3-like [K04257]
  131821136: olfactory receptor 52E4-like [K04257]
  131821142: olfactory receptor 52E2-like [K04257]
  131821147: olfactory receptor 52K2-like [K04257]
  131821150: olfactory receptor 52D1-like [K04257]
  131821158: olfactory receptor 52K1-like [K04257]
  131821163: olfactory receptor 52D1-like [K04257]
  131821167: olfactory receptor 52D1-like [K04257]
  131821172: olfactory receptor 51G2-like [K04257]
  131821180: olfactory receptor 51L1-like [K04257]
  131821185: olfactory receptor 51L1-like [K04257]
  131821192: olfactory receptor 51G2-like [K04257]
  131821198: olfactory receptor 52Z1P-like [K04257]
  131821205: olfactory receptor 51V1-like [K04257]
  131821207: olfactory receptor 52A5-like [K04257]
  131821213: olfactory receptor 52A5-like [K04257]
  131821219: olfactory receptor 52P1-like [K04257]
  131821224: olfactory receptor 51V1-like [K04257]
  131821231: olfactory receptor 51V1-like [K04257]
  131821237: olfactory receptor 51V1-like [K04257]
  131821246: olfactory receptor 13H1 [K04257]
  131821250: olfactory receptor 52A5-like [K04257]
  131821255: olfactory receptor 52A5-like [K04257]
  131821267: olfactory receptor 52A1 [K04257]
  131821275: olfactory receptor 52A1-like [K04257]
  131821283: olfactory receptor 52Z1P-like [K04257]
  131821288: olfactory receptor 52A1-like [K04257]
  131821292: olfactory receptor 52Z1P-like [K04257]
  131821297: olfactory receptor 52A1-like [K04257]
  131821313: olfactory receptor 52A1-like [K04257]
  131821325: olfactory receptor 51B2-like [K04257]
  131821330: olfactory receptor 51B2 [K04257]
  131821336: olfactory receptor 51B2-like isoform X1 [K04257]
  131821345: olfactory receptor 51B5-like [K04257]
  131821354: olfactory receptor 51B6 [K04257]
  131821359: olfactory receptor 51M1-like [K04257]
  131821368: olfactory receptor 51I2-like [K04257]
  131821371: olfactory receptor 51J1-like [K04257]
  131821381: olfactory receptor 51Q1-like [K04257]
  131821385: olfactory receptor 51Q1-like [K04257]
  131821394: olfactory receptor 51I2-like [K04257]
  131821401: olfactory receptor 51I1 [K04257]
  131821410: olfactory receptor 51I2-like [K04257]
  131821416: olfactory receptor 51I2 [K04257]
  131821423: olfactory receptor 51I1-like [K04257]
  131821430: olfactory receptor 51I2-like [K04257]
  131821437: olfactory receptor 51I2-like [K04257]
  131821445: olfactory receptor 52D1-like [K04257]
  131821451: olfactory receptor 52D1-like [K04257]
  131821461: olfactory receptor 52H1 [K04257]
  131821467: olfactory receptor 52H1-like [K04257]
  131821475: olfactory receptor 52H1-like [K04257]
  131821480: olfactory receptor 52H1-like [K04257]
  131821497: olfactory receptor 52D1-like [K04257]
  131821511: olfactory receptor 52P1 [K04257]
  131821526: olfactory receptor 56B1-like [K04257]
  131821536: LOW QUALITY PROTEIN: olfactory receptor 52E4-like [K04257]
  131821543: olfactory receptor 52E8 [K04257]
  131821556: olfactory receptor 52N4 [K04257]
  131821563: olfactory receptor 52N4-like [K04257]
  131821568: putative olfactory receptor 56B2 [K04257]
  131821588: olfactory receptor 52N1 [K04257]
  131821596: olfactory receptor 52N2-like [K04257]
  131821604: olfactory receptor 52N2 [K04257]
  131821611: olfactory receptor 52E4-like [K04257]
  131821619: olfactory receptor 52E8-like [K04257]
  131821629: olfactory receptor 52E8-like [K04257]
  131821638: olfactory receptor 52E8-like [K04257]
  131821640: olfactory receptor 52E8-like [K04257]
  131821644: olfactory receptor 52E4 [K04257]
  131821654: olfactory receptor 52E5 [K04257]
  131821658: olfactory receptor 56A4 [K04257]
  131821666: olfactory receptor 56A3-like [K04257]
  131821674: olfactory receptor 56A3-like [K04257]
  131821681: olfactory receptor 56A4-like [K04257]
  131821688: olfactory receptor 56A4-like [K04257]
  131821699: olfactory receptor 56A4-like [K04257]
  131821704: olfactory receptor 56A1 [K04257]
  131821711: olfactory receptor 52L1-like [K04257]
  131821719: olfactory receptor 56B34-like [K04257]
  131821727: olfactory receptor 52L1 [K04257]
  131821734: olfactory receptor 52K1-like [K04257]
  131821740: LOW QUALITY PROTEIN: olfactory receptor 56B34-like [K04257]
  131821746: olfactory receptor 56B34 [K04257]
  131821754: olfactory receptor 52B2 [K04257]
  131821764: olfactory receptor 52W1 [K04257]
  131821786: olfactory receptor 2AG1-like [K04257]
  131821790: olfactory receptor 2D3-like [K04257]
  131821797: LOW QUALITY PROTEIN: olfactory receptor 2D3-like [K04257]
  131821805: olfactory receptor 2AG1-like [K04257]
  131821814: olfactory receptor 2D3-like [K04257]
  131821822: olfactory receptor 6B9 [K04257]
  131821828: olfactory receptor 6B9-like [K04257]
  131821834: olfactory receptor 226 [K04257]
  131821845: olfactory receptor 10A2 [K04257]
  131821852: olfactory receptor 10A5-like [K04257]
  131821860: olfactory receptor 10A2-like isoform X1 [K04257]
  131821874: olfactory receptor 10A4 [K04257]
  131821879: olfactory receptor 2D2-like [K04257]
  131821887: olfactory receptor 2D3 [K04257]
  131821898: LOW QUALITY PROTEIN: olfactory receptor 2D3-like [K04257]
  131821909: olfactory receptor 10Z1-like [K04257]

Name of this pathway: Olfactory transduction - Mustela lutreola (European mink)
KEGG pathway mlk04740
Class: Organismal Systems > Sensory system
